Coenzyme F0 biosynthesis in Promicromonospora sukumoe

Class: Cofactor biosynthesis. Proteins placed by automatic annotation (unreviewed entries).

Member: 7,8-didemethyl-8-hydroxy-5-deazariboflavin synthase (EC 4.3.1.32). Genes: FHX71_000683 (A0A7W3PCK4)
  5-amino-5-(4-hydroxybenzyl)-6-(D-ribitylimino)-5,6-dihydrouracil + S-adenosyl-L-methionine = 7,8-didemethyl-8-hydroxy-5-deazariboflavin + 5'-deoxyadenosine + L-methionine + NH4(+) + H(+) [RHEA:55204]
